# Cell wall organisation > pectin > rhamnogalacturonan I > modification and degradation > alpha-L-arabinofuranosidase activities

Organism: Brassica oleracea
Source: MapMan bin assignment (PLAZA 5.0)

Cell wall organisation > pectin > rhamnogalacturonan I > modification and degradation > alpha-L-arabinofuranosidase activities > bifunctional alpha-L-arabinofuranosidase and beta-D-xylosidase (ASD) (4):
BolC1t05360H, BolC3t16705H, BolC9t59925H, BolC9t59945H

Cell wall organisation > pectin > rhamnogalacturonan I > modification and degradation > alpha-L-arabinofuranosidase activities > bifunctional alpha-L-arabinofuranosidase and beta-D-xylosidase (BXL) (15):
- BolC9t59452H
- BolC3t18430H
- BolC9t59362H
- BolC2t12413H
- BolC7t44515H
- BolC9t59542H
- BolC6t39099H
- BolC6t39100H
- BolC5t28916H
- BolC9t58467H
- BolC9t53893H
- BolC5t33245H
- BolC6t40220H
- BolC9t53442H
- BolC2t11795H

Identifier: 21.3.2.2.4
Parent bin: Cell wall organisation > pectin > rhamnogalacturonan I > modification and degradation
Child terms with annotated genes: Cell wall organisation > pectin > rhamnogalacturonan I > modification and degradation > alpha-L-arabinofuranosidase activities > bifunctional alpha-L-arabinofuranosidase and beta-D-xylosidase (ASD) (4); Cell wall organisation > pectin > rhamnogalacturonan I > modification and degradation > alpha-L-arabinofuranosidase activities > bifunctional alpha-L-arabinofuranosidase and beta-D-xylosidase (BXL) (15)
